Organism: Paracoccidioides brasiliensis. Proteins placed by automatic annotation (unreviewed entries).

Sub-pathway: L-kynurenine from L-tryptophan
Step 2 of 2: arylformamidase (EC 3.5.1.9). Genes: PADG_01864 (C1G4J8)
  N-formyl-L-kynurenine + H2O = L-kynurenine + formate + H(+) [RHEA:13009]

Pathway: L-tryptophan degradation via kynurenine pathway (amino-acid degradation) in Paracoccidioides brasiliensis.
